Metabolism and regulation

Organism: Malus domestica
Source: Plant Reactome R-MDO-2744345; GO: metabolic process (GO:0008152)

Inferred computationally, by protein orthology, from the curated rice pathway; names of forms and residue numbers follow that pathway's proteins.

Contains the pathways:
- Generation of precursor metabolites and energy
- Amino acid metabolism
- Amine and polyamine biosynthesis
- Carbohydrate metabolism
- Cofactor biosyntheses
- Detoxification
- Hormone signaling, transport, and metabolism
- Secondary metabolism
- Fatty acid and lipid metabolism
- Inorganic nutrients metabolism
- Nucleotide metabolism
- Photorespiration

Members (sub-pathways included) (1408): 4CL1, 4CL4, AHS, AMADH2, ANS, ARF3, ARF4, AUX/IAA7.1, BHLH10, BZIP19, CAMTA3, GABA-T2, GAD3, GBSSIb, GID1a, GID1b, GID1c, GID1d, HMT, IAA11, IAA24, IAA4, KOA1, KS, LOC103400148, LOC103400302, LOC103400412, LOC103400423, LOC103400454, LOC103400486, LOC103400677, LOC103400740, LOC103400890, LOC103400901, LOC103400927, LOC103400952, LOC103401004, LOC103401041, LOC103401152, LOC103401166, LOC103401379, LOC103401464, LOC103401473, LOC103401538, LOC103401608, LOC103401681, LOC103401766, LOC103401783, LOC103401787, LOC103401869, LOC103401883, LOC103401959, LOC103401960, LOC103401972, LOC103402090, LOC103402104, LOC103402161, LOC103402280, LOC103402284, LOC103402429, LOC103402598, LOC103402607, LOC103402624, LOC103402640, LOC103402682, LOC103402836, LOC103402853, LOC103402956, LOC103403026, LOC103403049, LOC103403050, LOC103403054, LOC103403075, LOC103403091, LOC103403116, LOC103403117, LOC103403121, LOC103403380, LOC103403391, LOC103403438, LOC103403449, LOC103403450, LOC103403455, LOC103403478, LOC103403520, LOC103403563, LOC103403679, LOC103403711, LOC103403916, LOC103403998, LOC103404026, LOC103404143, LOC103404145, LOC103404202, LOC103404212, LOC103404229, LOC103404244, LOC103404258, LOC103404306, LOC103404410, LOC103404478, LOC103404486, LOC103404573, LOC103404652, LOC103404713, LOC103404831, LOC103404960, LOC103405045, LOC103405073, LOC103405106, LOC103405139, LOC103405547, LOC103405563, LOC103405591, LOC103405612, LOC103405636, LOC103405693, LOC103405859, LOC103405881, LOC103405902, LOC103406148, LOC103406365, LOC103406406, LOC103406584, LOC103406727, LOC103406787, LOC103406811, LOC103406865, LOC103406991, LOC103407224, LOC103407273, LOC103407278, LOC103407417, LOC103407461, LOC103407751, LOC103407813, LOC103407923, LOC103407925, LOC103407947, LOC103407959, LOC103408057, LOC103408134, LOC103408235, LOC103408450, LOC103408759, LOC103408877, LOC103409019, LOC103409132, LOC103409146, LOC103409370, LOC103409380, LOC103409404, LOC103409572, LOC103409733, LOC103409760, LOC103409880, LOC103409986, LOC103409994, LOC103410030, LOC103410084, LOC103410177, LOC103410485, LOC103410573, LOC103410658, LOC103410711, LOC103410829, LOC103410939, LOC103411068, LOC103411161, LOC103411210, LOC103411240, LOC103411280, LOC103411305, LOC103411497, LOC103411528, LOC103411653, LOC103411731, LOC103411737, LOC103411777, LOC103412081, LOC103412128, LOC103412133, LOC103412136, LOC103412309, LOC103412497, LOC103412723, LOC103412906, LOC103413018, LOC103413028, LOC103413350, LOC103413538, LOC103413542, LOC103413612, LOC103413708, LOC103413735, LOC103413846, LOC103414031, LOC103414194, LOC103414232, LOC103414273, LOC103414651, LOC103414713, LOC103414721, LOC103414783, LOC103415012, LOC103415097, LOC103415224, LOC103415235, LOC103415247, LOC103415254, LOC103415339, LOC103415390, LOC103415406, LOC103415461, LOC103415469, LOC103415518, LOC103415544, LOC103415727, LOC103415804, LOC103415924, LOC103415927, LOC103416056, LOC103416248, LOC103416319, LOC103416341, LOC103416457, LOC103416847, LOC103417228, LOC103417448, LOC103417739, LOC103417939, LOC103418091, LOC103418149, LOC103418283, LOC103418485, LOC103418498, LOC103418499, LOC103418631, LOC103418689, LOC103418814, LOC103419145, LOC103419276, LOC103419282, LOC103419284, LOC103419376, LOC103419381, LOC103419415, LOC103419496, LOC103419711, LOC103419767, LOC103419798, LOC103420048, LOC103420171, LOC103420175, LOC103420203, LOC103420318, LOC103420358, LOC103420360, LOC103420362, LOC103420566, LOC103420788, LOC103420793, LOC103420816, LOC103420869, LOC103421010, LOC103421012, LOC103421031, LOC103421479, LOC103421546, LOC103421581, LOC103421599, LOC103421902, LOC103422031, LOC103422167, LOC103422169, LOC103422177, LOC103422257, LOC103422481, LOC103422491, LOC103422519, LOC103422621, LOC103422863, LOC103422909, LOC103422932, LOC103422946, LOC103423044, LOC103423201, LOC103423287, LOC103423316, LOC103423556, LOC103423833, LOC103423839, LOC103423928, LOC103424105, LOC103424236, LOC103424268, LOC103424474, LOC103424487, LOC103424544, LOC103424556, LOC103424673, LOC103424686, LOC103424694, LOC103424888, LOC103425033, LOC103425085, LOC103425095, LOC103425185, LOC103425227, LOC103425297, LOC103425337, LOC103425389, LOC103425596, LOC103425598, LOC103425668, LOC103425704, LOC103425705, LOC103425757, LOC103425766, LOC103425912, LOC103425929, LOC103425939, LOC103426003, LOC103426032, LOC103426156, LOC103426242, LOC103426311, LOC103426366, LOC103426424, LOC103426434, LOC103426468, LOC103426557, LOC103426761, LOC103426898, LOC103426939, LOC103427045, LOC103427171, LOC103427269, LOC103427355, LOC103427372, LOC103427409, LOC103427435, LOC103427515, LOC103427588, LOC103427638, LOC103427770, LOC103427837, LOC103427840, LOC103427878, LOC103428008, LOC103428057, LOC103428059, LOC103428073, LOC103428091, LOC103428182, LOC103428324, LOC103428417, LOC103428733, LOC103428743, LOC103428748, LOC103428773, LOC103429000, LOC103429037, LOC103429056, LOC103429066, LOC103429247, LOC103429431, LOC103429443, LOC103429479, LOC103429587, LOC103429615, LOC103429665, LOC103429744, LOC103429814, LOC103429985, LOC103430014, LOC103430062, LOC103430113, LOC103430265, LOC103430335, LOC103430495, LOC103430595, LOC103430692, LOC103430794, LOC103430865, LOC103431046, LOC103431122, LOC103431134, LOC103431207, LOC103431225, LOC103431286, LOC103431374, LOC103431465, LOC103431524, LOC103431531, LOC103431546, LOC103431559, LOC103431685, LOC103431771, LOC103431826, LOC103431839, LOC103431866, LOC103431945, LOC103432099, LOC103432161, LOC103432166, LOC103432255, LOC103432313, LOC103432414, LOC103432494, LOC103432594, LOC103432715, LOC103432740, LOC103432833, LOC103432835, LOC103432837, LOC103432862, LOC103432999, LOC103433022, LOC103433177, LOC103433195, LOC103433221, LOC103433255, LOC103433262, LOC103433265, LOC103433364, LOC103433550, LOC103433701, LOC103433727, LOC103433731, LOC103433868, LOC103433893, LOC103433961, LOC103434002, LOC103434073, LOC103434343, LOC103434344, LOC103434391, LOC103434412, LOC103434428, LOC103434443, LOC103434461, LOC103434493, LOC103434779, LOC103434797, LOC103434930, LOC103435028, LOC103435138, LOC103435153, LOC103435182, LOC103435227, LOC103435283, LOC103435306, LOC103435364, LOC103435382, LOC103435383, LOC103435384, LOC103435388, LOC103435398, LOC103435411, LOC103435413, LOC103435436, LOC103435437, LOC103435476, LOC103435496, LOC103435630, LOC103435636, LOC103435655, LOC103435676, LOC103435680, LOC103435685, LOC103435725, LOC103435765, LOC103436029, LOC103436065, LOC103436082, LOC103436113, LOC103436194, LOC103436308, LOC103436360, LOC103436368, LOC103436467, LOC103436493, LOC103436552, LOC103436603, LOC103436668, LOC103436681, LOC103436725, LOC103436731, LOC103436887, LOC103437026, LOC103437136, LOC103437260, LOC103437319, LOC103437379, LOC103437421, LOC103437483, LOC103437663, LOC103437690, LOC103437705, LOC103437717, LOC103437767, LOC103437777, LOC103437824, LOC103437841, LOC103437847, LOC103437875, LOC103437918, LOC103437919, LOC103438060, LOC103438108, LOC103438111, LOC103438273, LOC103438297, LOC103438321, LOC103438406, LOC103438422, LOC103438425, LOC103438606, LOC103438772, LOC103438828, LOC103439059, LOC103439167, LOC103439200, LOC103439229, LOC103439317, LOC103439347, LOC103439607, LOC103439617, LOC103439640, LOC103439720, LOC103439907, LOC103440004, LOC103440010, LOC103440203, LOC103440234, LOC103440285, LOC103440334, LOC103440363, LOC103440371, LOC103440384, LOC103440390, LOC103440394, LOC103440399, LOC103440426, LOC103440434, LOC103440471, LOC103440513, LOC103440652, LOC103440666, LOC103440671, LOC103440709, LOC103440728, LOC103440758, LOC103440783, LOC103440824, LOC103441081, LOC103441092, LOC103441167, LOC103441178, LOC103441214, LOC103441305, LOC103441443, LOC103441571, LOC103441578, LOC103441598, LOC103441653, LOC103441822, LOC103442002, LOC103442010, LOC103442015, LOC103442043, LOC103442070, LOC103442090, LOC103442093, LOC103442103, LOC103442142, LOC103442169, LOC103442205, LOC103442282, LOC103442327, LOC103442329, LOC103442443, LOC103442522, LOC103443011, LOC103443015, LOC103443127, LOC103443206, LOC103443306, LOC103443342, LOC103443415, LOC103443434, LOC103443444, LOC103443500, LOC103443511, LOC103443571, LOC103443583, LOC103443655, LOC103443663, LOC103443715, LOC103443774, LOC103443818, LOC103443865, LOC103443867, LOC103443962, LOC103443992, LOC103444079, LOC103444126, LOC103444130, LOC103444222, LOC103444252, LOC103444473, LOC103444511, LOC103444584, LOC103444588, LOC103444632, LOC103444706, LOC103444728, LOC103444755, LOC103444810, LOC103444865, LOC103444921, LOC103444995, LOC103445002, LOC103445011, LOC103445128, LOC103445156, LOC103445182, LOC103445208, LOC103445227, LOC103445234, LOC103445255, LOC103445414, LOC103445713, LOC103445724, LOC103445750, LOC103445805, LOC103445864, LOC103445876, LOC103445881, LOC103445883, LOC103445891, LOC103445997, LOC103446000, LOC103446051, LOC103446073, LOC103446079, LOC103446103, LOC103446277, LOC103446310, LOC103446404, LOC103446428, LOC103446473, LOC103446591, LOC103446626, LOC103446708, LOC103446734, LOC103446821, LOC103446943, LOC103446952, LOC103447007, LOC103447071, LOC103447265, LOC103447363, LOC103447381, LOC103447384, LOC103447395, LOC103447497, LOC103447498, LOC103447596, LOC103447641, LOC103447659, LOC103448012, LOC103448088, LOC103448115, LOC103448183, LOC103448288, LOC103448353, LOC103448413, LOC103448417, LOC103448461, LOC103448474, LOC103448629, LOC103448668, LOC103448720, LOC103448795, LOC103448900, LOC103448906, LOC103448967, LOC103448968, LOC103449035, LOC103449087, LOC103449113, LOC103449319, LOC103449328, LOC103449390, LOC103449532, LOC103449579, LOC103449655, LOC103449803, LOC103449872, LOC103449879, LOC103449904, LOC103449972, LOC103450046, LOC103450052, LOC103450147, LOC103450205, LOC103450286, LOC103450387, LOC103450392, LOC103450396, LOC103450427, LOC103450465, LOC103450517, LOC103450636, LOC103450672, LOC103450716, LOC103450725, LOC103450813, LOC103450883, LOC103450949, LOC103451020, LOC103451141, LOC103451249, LOC103451341, LOC103451436, LOC103451442, LOC103451457, LOC103451495, LOC103451514, LOC103451531, LOC103451597, LOC103451598, LOC103451636, LOC103451706, LOC103451865, LOC103451899, LOC103451983, LOC103452015, LOC103452016, LOC103452041, LOC103452092, LOC103452095, LOC103452172, LOC103452289, LOC103452435, LOC103452509, LOC103452560, LOC103452597, LOC103452662, LOC103452826, LOC103452851, LOC103453050, LOC103453087, LOC103453124, LOC103453259, LOC103453345, LOC103453392, LOC103453536, LOC103453547, LOC103453787, LOC103453843, LOC103453893, LOC103454088, LOC103454181, LOC103454193, LOC103454268, LOC103454364, LOC103454409, LOC103454613, LOC103454647, LOC103454723, LOC103454744, LOC103454745, LOC103454765, LOC103454775, LOC103454831, LOC103454892, LOC103455059, LOC103455096, LOC103455126, LOC103455193, LOC103455216, LOC103455221, LOC103455235, LOC103455238, LOC103455260, LOC103455264, LOC103455371, LOC103455372, LOC103455379, LOC103455413, LOC103455451, LOC103455627, LOC103455629, LOC103455661, LOC103455681, LOC103455697, LOC103455699, LOC103455710, LOC103455829, LOC103455852, LOC103455909, LOC103455938, LOC103455996, LOC103456002, LOC103456042, LOC103456084, LOC103456153, LOC103456158, LOC103456187, LOC103456192, LOC103456225, LOC103456258, LOC103456323, LOC103456328, LOC108169858, LOC108173015, LOC108173539, LOC114819105, LOC114819144, LOC114819159, LOC114819420, LOC114819566, LOC114819605, LOC114819751, LOC114820093, LOC114820117, LOC114820341, LOC114820472, LOC114820519, LOC114820575, LOC114820666, LOC114820749, LOC114820866, LOC114820967, LOC114820973, LOC114821022, LOC114821172, LOC114821175, LOC114821340, LOC114821912, LOC114821933, LOC114821936, LOC114822349, LOC114822542, LOC114823473, LOC114823880, LOC114823881, LOC114823885, LOC114823959, LOC114824004, LOC114824039, LOC114824124, LOC114824347, LOC114824455, LOC114824505, LOC114824768, LOC114824772, LOC114824777, LOC114824835, LOC114824905, LOC114824973, LOC114824978, LOC114825422, LOC114825669, LOC114825931, LOC114826040, LOC114826111, LOC114826430, LOC114826446, LOC114826596, LOC114826909, LOC114826978, LOC114827516, LOC114827581, LOC114827619, LOC114827624, LOC114827654, LOC114827709, LOC114827726, LOC139188433, LOC139195306, LOX2b, LOX5a, MD01G0001100, MD01G0021400, MD01G0023500, MD01G0085800, MD01G0113500, MD01G0114800, MD01G0116600, MD01G0118500, MD01G0123900, MD01G0144500, MD01G0160300, MD01G0160400, MD01G0182800, MD01G0190900, MD02G0019700, MD02G0041700, MD02G0047800, MD02G0060300, MD02G0061700, MD02G0075100, MD02G0079200, MD02G0084300, MD02G0089600, MD02G0090000, MD02G0097100, MD02G0104900, MD02G0113000, MD02G0116100, MD02G0121900, MD02G0127100, MD02G0143100, MD02G0159900, MD02G0160700, MD02G0160800, MD02G0163400, MD02G0199600, MD02G0213000, MD02G0215200, MD02G0217000, MD02G0223100, MD02G0234800, MD02G0234900, MD02G0235000, MD02G0245000, MD02G0255900, MD02G0258300, MD02G0259700, MD02G0264900, MD02G0265200, MD03G0000500, MD03G0001500, MD03G0028200, MD03G0030700, MD03G0037700, MD03G0042200, MD03G0042300, MD03G0042400, MD03G0042600, MD03G0044000, MD03G0054500, MD03G0056500, MD03G0067400, MD03G0067700, MD03G0086700, MD03G0086900, MD03G0099400, MD03G0101000, MD03G0109300, MD03G0109500, MD03G0124800, MD03G0126700, MD03G0130900, MD03G0132800, MD03G0133500, MD03G0149100, MD03G0149400, MD03G0152800, MD03G0171700, MD03G0173400, MD03G0187300, MD03G0201800, MD03G0210300, MD03G0210800, MD03G0216300, MD03G0216400, MD03G0219700, MD03G0220000, MD03G0224400, MD03G0238900, MD04G0000200, MD04G0052600, MD04G0058200, MD04G0065000, MD04G0074900, MD04G0096400, MD04G0108200, MD04G0115300, MD04G0115400, MD04G0133200, MD04G0142800, MD04G0150100, MD04G0161800, MD04G0167300, MD04G0169000, MD04G0170300, MD04G0171900, MD04G0172500, MD04G0177100, MD04G0178800, MD04G0184800, MD04G0186100, MD04G0188300, MD04G0190200, MD04G0192800, MD04G0193700, MD04G0196200, MD05G0001300, MD05G0030800, MD05G0040000, MD05G0053200, MD05G0053300, MD05G0059400, MD05G0074300, MD05G0077500, MD05G0089900, MD05G0092500, MD05G0095000, MD05G0100500, MD05G0117000, MD05G0117200, MD05G0119100, MD05G0119400, MD05G0119600, MD05G0155900, MD05G0173700, MD05G0186200, MD05G0188400, MD05G0191900, MD05G0194700, MD05G0195700, MD05G0197600, MD05G0198300, MD05G0239700, MD05G0249300, MD05G0260400, MD05G0265000, MD05G0285700, MD05G0286900, MD05G0290900, MD05G0292100, MD05G0304800, MD06G0006900, MD06G0009400, MD06G0015900, MD06G0019600, MD06G0020100, MD06G0022700, MD06G0023500, MD06G0027600, MD06G0028500, MD06G0030800, MD06G0043100, MD06G0043600, MD06G0046500, MD06G0053300, MD06G0054300, MD06G0065400, MD06G0065500, MD06G0065600, MD06G0079800, MD06G0090900, MD06G0097700, MD06G0103600, MD06G0111200, MD06G0116800, MD06G0117000, MD06G0121200, MD06G0123000, MD06G0144800, MD06G0147200, MD06G0148200, MD06G0149400, MD06G0155200, MD06G0155500, MD06G0170500, MD07G0002600, MD07G0009000, MD07G0025600, MD07G0036500, MD07G0066800, MD07G0067600, MD07G0068000, MD07G0070500, MD07G0077900, MD07G0085900, MD07G0086500, MD07G0098400, MD07G0098600, MD07G0116300, MD07G0116400, MD07G0119700, MD07G0140000, MD07G0143600, MD07G0158800, MD07G0158900, MD07G0162700, MD07G0172700, MD07G0172800, MD07G0172900, MD07G0173000, MD07G0173400, MD07G0175700, MD07G0176600, MD07G0178300, MD07G0242600, MD07G0243900, MD07G0247700, MD08G0024300, MD08G0024400, MD08G0029500, MD08G0033800, MD08G0034000, MD08G0051300, MD08G0055100, MD08G0066200, MD08G0102400, MD08G0108500, MD08G0118600, MD08G0125100, MD08G0128100, MD08G0130400, MD08G0134600, MD08G0142600, MD08G0143300, MD08G0156400, MD08G0162400, MD08G0173300, MD08G0184300, MD08G0184400, MD08G0202400, MD08G0206500, MD08G0208300, MD09G0010200, MD09G0012000, MD09G0015200, MD09G0018300, MD09G0029900, MD09G0101900, MD09G0112200, MD09G0119000, MD09G0120300, MD09G0121400, MD09G0128600, MD09G0129100, MD09G0132800, MD09G0133700, MD09G0140300, MD09G0140700, MD09G0162600, MD09G0167400, MD09G0202000, MD09G0237000, MD09G0238700, MD09G0249900, MD10G0003300, MD10G0010600, MD10G0010700, MD10G0010800, MD10G0010900, MD10G0018000, MD10G0018300, MD10G0059400, MD10G0061200, MD10G0068800, MD10G0076200, MD10G0095200, MD10G0096000, MD10G0111200, MD10G0113200, MD10G0114200, MD10G0115000, MD10G0118700, MD10G0119300, MD10G0148800, MD10G0152900, MD10G0153900, MD10G0170800, MD10G0173900, MD10G0177400, MD10G0181600, MD10G0199800, MD10G0214900, MD10G0215100, MD10G0218000, MD10G0218700, MD10G0220300, MD10G0226200, MD10G0231200, MD10G0257000, MD10G0265800, MD10G0267600, MD10G0273900, MD10G0280000, MD10G0281900, MD10G0282200, MD10G0290300, MD10G0290400, MD11G0002000, MD11G0030600, MD11G0032100, MD11G0039100, MD11G0049200, MD11G0063700, MD11G0064000, MD11G0071700, MD11G0090000, MD11G0090100, MD11G0103100, MD11G0117300, MD11G0121900, MD11G0132400, MD11G0135700, MD11G0137400, MD11G0139800, MD11G0144200, MD11G0144400, MD11G0179000, MD11G0209300, MD11G0225000, MD11G0231900, MD11G0236500, MD11G0242600, MD11G0252000, MD12G0016700, MD12G0020100, MD12G0039200, MD12G0056600, MD12G0061500, MD12G0063100, MD12G0064100, MD12G0075600, MD12G0084300, MD12G0087300, MD12G0093300, MD12G0121500, MD12G0124600, MD12G0138900, MD12G0140500, MD12G0141200, MD12G0142500, MD12G0142600, MD12G0143000, MD12G0160300, MD12G0165900, MD12G0188200, MD12G0188300, MD12G0188900, MD12G0197900, MD12G0199100, MD12G0201800, MD12G0202600, MD12G0204800, MD12G0205500, MD12G0206900, MD12G0216000, MD13G0011700, MD13G0011800, MD13G0027800, MD13G0029400, MD13G0046600, MD13G0056900, MD13G0058900, MD13G0078700, MD13G0081100, MD13G0085600, MD13G0090000, MD13G0097600, MD13G0138700, MD13G0155200, MD13G0164200, MD13G0177900, MD13G0179900, MD13G0187400, MD13G0195900, MD13G0205700, MD13G0223500, MD13G0224400, MD13G0225900, MD13G0226000, MD13G0227800, MD14G0014000, MD14G0017000, MD14G0017100, MD14G0024900, MD14G0051500, MD14G0058900, MD14G0065900, MD14G0076500, MD14G0085300, MD14G0103400, MD14G0137500, MD14G0161500, MD14G0170000, MD14G0172100, MD14G0181500, MD14G0206200, MD14G0211800, MD15G0005300, MD15G0005500, MD15G0026900, MD15G0049800, MD15G0054700, MD15G0055400, MD15G0089000, MD15G0091900, MD15G0111700, MD15G0112900, MD15G0119500, MD15G0121400, MD15G0125300, MD15G0129100, MD15G0132600, MD15G0134700, MD15G0145400, MD15G0151800, MD15G0152800, MD15G0162200, MD15G0164900, MD15G0167900, MD15G0170800, MD15G0177500, MD15G0180500, MD15G0185100, MD15G0185900, MD15G0192600, MD15G0195700, MD15G0200600, MD15G0205200, MD15G0208100, MD15G0216300, MD15G0242700, MD15G0259600, MD15G0260200, MD15G0264300, MD15G0274900, MD15G0281100, MD15G0288600, MD15G0291200, MD15G0295100, MD15G0304100, MD15G0307300, MD15G0321400, MD15G0349200, MD15G0362400, MD15G0376100, MD15G0376300, MD16G0008800, MD16G0027500, MD16G0027600, MD16G0031500, MD16G0046600, MD16G0052600, MD16G0054000, MD16G0061200, MD16G0069600, MD16G0079600, MD16G0083000, MD16G0104500, MD16G0156200, MD16G0156300, MD16G0164600, MD16G0168900, MD16G0169400, MD16G0177100, MD16G0185000, MD16G0196400, MD16G0196500, MD16G0205900, MD16G0227600, MD16G0231700, MD17G0008600, MD17G0018200, MD17G0030100, MD17G0030700, MD17G0053000, MD17G0062400, MD17G0091000, MD17G0095200, MD17G0103200, MD17G0103900, MD17G0106600, MD17G0112900, MD17G0113600, MD17G0114900, MD17G0117000, MD17G0118300, MD17G0118500, MD17G0123200, MD17G0128700, MD17G0139100, MD17G0140000, MD17G0142900, MD17G0146000, MD17G0148600, MD17G0155900, MD17G0157900, MD17G0184400, MD17G0197800, MD17G0208600, MD17G0210200, MD17G0227700, MD17G0239800, MD17G0244300, MdACS3b, MdERF2, NAD-ME2, PIN10, PIN7, PhR3, TDC3, WRKY26, WRKY98
Oryza sativa Japonica Group genes: RBOHE, RBOHF